LPS lipid A biosynthesis in Acinetobacter kyonggiensis

Class: Bacterial outer membrane biogenesis. Proteins placed by automatic annotation (unreviewed entries).

Member: UDP-N-acetylglucosamine diphosphorylase (EC 2.7.7.23); glucosamine-1-phosphate N-acetyltransferase (EC 2.3.1.157). Genes: glmU (SAMN05421643_11239, A0A1H3KE39)
  N-acetyl-alpha-D-glucosamine 1-phosphate + UTP + H(+) = UDP-N-acetyl-alpha-D-glucosamine + diphosphate [RHEA:13509]
  alpha-D-glucosamine 1-phosphate + acetyl-CoA = N-acetyl-alpha-D-glucosamine 1-phosphate + CoA + H(+) [RHEA:13725]
Member: UDP-3-O-(3-hydroxymyristoyl)glucosamine N-acyltransferase (EC 2.3.1.191). Genes: lpxD (SAMN05421643_103136, A0A1H3GZ93)
  a UDP-3-O-[(3R)-3-hydroxyacyl]-alpha-D-glucosamine + a (3R)-hydroxyacyl-[ACP] = a UDP-2-N,3-O-bis[(3R)-3-hydroxyacyl]-alpha-D-glucosamine + holo-[ACP] + H(+) [RHEA:53836]
Member: lipid-A-disaccharide synthase (EC 2.4.1.182). Genes: lpxB (SAMN05421643_12325, A0A1H3M646)
  a lipid X + a UDP-2-N,3-O-bis[(3R)-3-hydroxyacyl]-alpha-D-glucosamine = a lipid A disaccharide + UDP + H(+) [RHEA:67828]
